Organism: Prosthecochloris aestuarii DSM 271. Proteins placed by automatic annotation (unreviewed entries).

Sub-pathway: L-threonine from L-aspartate
Step 1 of 5: aspartate kinase (EC 2.7.2.4). Genes: Paes_2177 (B4S677)
  L-aspartate + ATP = 4-phospho-L-aspartate + ADP [RHEA:23776]
Step 1 of 5: aspartate kinase (EC 2.7.2.4); homoserine dehydrogenase (EC 1.1.1.3). Genes: Paes_0264 (B4S3X5)
  L-aspartate + ATP = 4-phospho-L-aspartate + ADP [RHEA:23776]
  L-homoserine + NAD(+) = L-aspartate 4-semialdehyde + NADH + H(+) [RHEA:15757]
  L-homoserine + NADP(+) = L-aspartate 4-semialdehyde + NADPH + H(+) [RHEA:15761]
Step 2 of 5: aspartate-semialdehyde dehydrogenase (EC 1.2.1.11). Genes: asd (Paes_1949, B4S4R5)
  L-aspartate 4-semialdehyde + phosphate + NADP(+) = 4-phospho-L-aspartate + NADPH + H(+) [RHEA:24284]
Step 4 of 5: homoserine kinase (EC 2.7.1.39). Genes: thrB (Paes_0261, B4S3X2)
  L-homoserine + ATP = O-phospho-L-homoserine + ADP + H(+) [RHEA:13985]

Pathway: L-threonine biosynthesis (amino-acid biosynthesis) in Prosthecochloris aestuarii DSM 271.
